Pfreii (Penicillium-GEMs): lyngbyatoxin biosynthesis
Organism: Penicillium freii
3 reactions and 2 genes.
The model file names no subsystems; reactions are grouped by the subsystem or pathway that their identifiers have in BiGG, VMH, KEGG or MetaCyc, so a group may be only a fragment of its pathway.

1. no name ENZRXN-24164 (RXN-17005)
   oxygen (OXYGEN-MOLECULE_CCO-CYTOSOL) + NADPH + lyngbyatoxin A + H+ (PROTON_CCO-CYTOSOL) -> NADP+ + H2O + lyngbyatoxin B
   Genes: KUM59252.1

2. no name ENZRXN-24163 (RXN-17006)
   H+ (PROTON_CCO-CYTOSOL) + lyngbyatoxin A + NADPH + oxygen (OXYGEN-MOLECULE_CCO-CYTOSOL) -> H2O + NADP+ + lyngbyatoxin C
   Genes: KUM59252.1

3. no name ENZRXN-24162 (RXN-17004)
   2 NADPH + 2 H+ (PROTON_CCO-CYTOSOL) + L-methionine (MET_CCO-CYTOSOL) + L-tryptophan (TRP_CCO-CYTOSOL) + L-valine (VAL_CCO-CYTOSOL) -> L-homocysteine + N-methyl-L-valyl-L-tryptophanol + 2 NADP+ + 2 H2O
   Genes: KUM62056.1

Genes: KUM59252.1, KUM62056.1